Glutathione biosynthesis in Kingella denitrificans ATCC 33394

Class: Sulfur metabolism. Proteins placed by automatic annotation (unreviewed entries).

Sub-pathway: glutathione from L-cysteine and L-glutamate
Step 2 of 2: glutathione synthase (EC 6.3.2.3). Genes: gshB (HMPREF9098_0758, F0EY50)
  gamma-L-glutamyl-L-cysteine + glycine + ATP = glutathione + ADP + phosphate + H(+) [RHEA:13557]
